Organism: Paenibacillus riograndensis. Proteins placed by automatic annotation (unreviewed entries).

Sub-pathway: 2-hydroxy-3-oxobutyl phosphate from D-ribulose 5-phosphate
Step 1 of 1: 3,4-dihydroxy-2-butanone-4-phosphate synthase (EC 4.1.99.12); GTP cyclohydrolase II (EC 3.5.4.25). Genes: ribBA (AMQ84_19665, A0A132TTH4)
  D-ribulose 5-phosphate = (2S)-2-hydroxy-3-oxobutyl phosphate + formate + H(+) [RHEA:18457]
  GTP + 4 H2O = 2,5-diamino-6-hydroxy-4-(5-phosphoribosylamino)-pyrimidine + formate + 2 phosphate + 3 H(+) [RHEA:23704]

Sub-pathway: 5-amino-6-(D-ribitylamino)uracil from GTP
Step 1 of 4: GTP cyclohydrolase II (EC 3.5.4.25). Genes: AMQ84_28635 (A0A132TIG8)
  GTP + 4 H2O = 2,5-diamino-6-hydroxy-4-(5-phosphoribosylamino)-pyrimidine + formate + 2 phosphate + 3 H(+) [RHEA:23704]
Step 2 of 4: diaminohydroxyphosphoribosylaminopyrimidine deaminase (EC 3.5.4.26); 5-amino-6-(5-phosphoribosylamino)uracil reductase (EC 1.1.1.193). Genes: AMQ84_19655 (A0A132TTG0)
  2,5-diamino-6-hydroxy-4-(5-phosphoribosylamino)-pyrimidine + H2O + H(+) = 5-amino-6-(5-phospho-D-ribosylamino)uracil + NH4(+) [RHEA:21868]
  5-amino-6-(5-phospho-D-ribitylamino)uracil + NADP(+) = 5-amino-6-(5-phospho-D-ribosylamino)uracil + NADPH + H(+) [RHEA:17845]

Sub-pathway: riboflavin from 2-hydroxy-3-oxobutyl phosphate and 5-amino-6-(D-ribitylamino)uracil
Step 1 of 2: 6,7-dimethyl-8-ribityllumazine synthase (EC 2.5.1.78). Genes: ribH (AMQ84_19670, A0A132TTF9)
  (2S)-2-hydroxy-3-oxobutyl phosphate + 5-amino-6-(D-ribitylamino)uracil = 6,7-dimethyl-8-(1-D-ribityl)lumazine + phosphate + 2 H2O + H(+) [RHEA:26152]

Pathway: riboflavin biosynthesis (cofactor biosynthesis) in Paenibacillus riograndensis.
